Pathway: Fluorobenzoate degradation - Shewanella zhangzhouensis
KEGG pathway szh00364
Organism: Shewanella zhangzhouensis (Prokaryotes > Bacteria > other Gammaproteobacteria > Shewanella)
Genes are placed on KEGG's reference pathway by orthology. The organism may not use every step.
Class: Metabolism > Xenobiotics biodegradation and metabolism

[Reactions]
5-Fluoromuconolactone => 2-Maleylacetate. 5-Fluoromuconolactone + H2O <=> 2-Maleylacetate + Hydrofluoric acid (R08120, EC 3.1.1.45). Catalysed by carboxymethylenebutenolidase: K0H63_03455.
4-Fluoromuconolactone => 2-Maleylacetate. 4-Fluoromuconolactone + H2O <=> 2-Maleylacetate + Hydrofluoric acid (R08121, EC 3.1.1.45). Catalysed by carboxymethylenebutenolidase: K0H63_03455.
